One subsystem of EMBL GEMs Marivita hallyeonensis DSM 29431, a genome-scale metabolic model of Marivita hallyeonensis DSM 29431: 11 reactions and 8 genes.
The model file names no subsystems; reactions are grouped by the subsystem or pathway that their identifiers have in BiGG, VMH, KEGG or MetaCyc, so a group may be only a fragment of its pathway.

1. Arginase, EC 3.5.3.1
   L-Arginine + H2O => Urea + L Ornithine  (cytosol)
   Genes: WP_072778591.1

2. Ornithine carbamoyltransferase, EC 2.1.3.3
   Carbamoyl phosphate + L Ornithine <=> L-Citrulline + H+ + Phosphate  (cytosol)
   Genes: WP_072775954.1

3. Dihydroxy acid dehydratase  2 3 dihydroxy 3 methylpentanoate
   (R)-2,3-Dihydroxy-3-methylpentanoate => H2O + R 2 Oxo 3 methylpentanoate  (cytosol)
   Genes: WP_072780124.1

4. Isoleucine dehydrogenase, EC 1.4.1.20, 1.4.1.9
   H2O + L-Isoleucine + Nicotinamide adenine dinucleotide <=> H+ + Nicotinamide adenine dinucleotide - reduced + Ammonium + R 2 Oxo 3 methylpentanoate  (cytosol)

5. Gamma glutamyltransferase, EC 3.4.19, 3.4.19.13
   Reduced glutathione + H2O <=> Cys-Gly + L-Glutamate  (extracellular space)
   Genes: WP_072775688.1

6. Histidinol phosphate transaminase, EC 2.6.1.9
   L-Glutamate + 3-(Imidazol-4-yl)-2-oxopropyl phosphate => 2-Oxoglutarate + H+ + L-Histidinol phosphate  (cytosol)
   Genes: WP_072779991.1

7. Tryptophanase  L cysteine, EC 4.4.1.1, 4.4.1.28, 4.4.1.8
   L-Cysteine + H2O => H+ + Hydrogen sulfide + Ammonium + Pyruvate  (cytosol)
   Genes: WP_072777441.1

8. L methionine R oxide reductase  trdrd
   Reduced thioredoxin + L methionine R oxide => H2O + L-Methionine + Oxidized thioredoxin  (cytosol)
   Genes: WP_072777698.1

9. L methionine R oxide  H2O2
   Hydrogen peroxide + L-Methionine => H2O + L methionine R oxide  (cytosol)
   Genes: WP_072777698.1

10. L methionine S oxide reductase  H2O2
   Hydrogen peroxide + L-Methionine => H2O + L Methionine S oxide  (cytosol)
   Genes: WP_072778021.1

11. L methionine S oxide reductase  trdrd, EC 1.8.4.13, 1.8.4.14
   Reduced thioredoxin + L Methionine S oxide => H2O + L-Methionine + Oxidized thioredoxin  (cytosol)
   Genes: WP_072778021.1

Genes: WP_072778591.1, WP_072780124.1, WP_072775688.1, WP_072779991.1, WP_072777698.1, WP_072778021.1, WP_072775954.1, WP_072777441.1

Subsystem: Amino acids and related molecules